AGORA2 Bifidobacterium animalis ERR2221385: Arginine and proline metabolism
Organism: Bifidobacterium animalis ERR2221385
11 reactions and 10 genes.

- 5-Deoxyadenosine + H2O → 5-deoxyribose + Adenine in the cytosol. 5-deoxyadenosine nuclosidase, no gene assigned.
- N(2)-acetyl-L-ornithine + 2-Oxoglutarate ⇌ 2-acetamido-5-oxopentanoate + L-glutamate in the cytosol. acetylornithine transaminase (EC 2.6.1.11), encoded by ERR2221385.contigs.RAST.CDS.1444.
- ATP + L-glutamate → ADP + L-Glutamate 5-phosphate in the cytosol. glutamate 5-kinase (EC 2.7.2.11), encoded by ERR2221385.contigs.RAST.CDS.841.
- L-Glutamate 5-phosphate + H+ + NADPH ⇌ L-Glutamate 5-semialdehyde + NADP+ + phosphate in the cytosol. Glutamate-5-semialdehyde dehydrogenase, reversible (EC 1.2.1.41), encoded by ERR2221385.contigs.RAST.CDS.1427.
- N(2)-acetyl-L-ornithine + L-glutamate ⇌ N-acetyl-L-glutamate(2-) + Ornithine in the cytosol. ornithine transacetylase (EC 2.3.1.35), encoded by ERR2221385.contigs.RAST.CDS.1446.
- N-acetyl-L-glutamate(2-) + ATP → N-acetyl-L-gamma-glutamyl phosphate(3-) + ADP in the cytosol. acetylglutamate kinase (EC 2.7.2.8), encoded by ERR2221385.contigs.RAST.CDS.1445.
- 2-Oxoglutarate + erythro-4-hydroxy-L-glutamate(1-) → 4-hydroxy-2-oxoglutarate(2-) + L-glutamate in the cytosol. L-Erythro-4-Hydroxyglutamate:2-Oxoglutarate Aminotransferase (EC 2.6.1.1), encoded by ERR2221385.contigs.RAST.CDS.1227 or ERR2221385.contigs.RAST.CDS.842 or ERR2221385.contigs.RAST.CDS.449.
- 5-Methylthioadenosine + H2O → 5-Methylthio-D-ribose + Adenine in the cytosol. methylthioadenosine nucleosidase (EC 3.2.2.16), encoded by ERR2221385.contigs.RAST.CDS.879 and ERR2221385.contigs.RAST.CDS.879.
- NADP+ + L-proline ⇌ 1-Pyrroline-5-carboxylate + 2 H+ + NADPH in the cytosol. L-ProlineNADP+ 5-oxidoreductase (EC 1.5.1.2), encoded by ERR2221385.contigs.RAST.CDS.1120.
- NAD+ + L-proline → 1-Pyrroline-5-carboxylate + 2 H+ + NADH in the cytosol. L-ProlineNAD+ 5-Oxidoreductase (EC 1.5.1.2, 1.5.99.8), encoded by ERR2221385.contigs.RAST.CDS.1120.
- H2O + 2 H+ + Urea → CO2 + 2 Ammonium in the cytosol. urease (EC 3.5.1.5), no gene assigned.

Genes: ERR2221385.contigs.RAST.CDS.1445, ERR2221385.contigs.RAST.CDS.1444, ERR2221385.contigs.RAST.CDS.1227, ERR2221385.contigs.RAST.CDS.842, ERR2221385.contigs.RAST.CDS.449, ERR2221385.contigs.RAST.CDS.1427, ERR2221385.contigs.RAST.CDS.841, ERR2221385.contigs.RAST.CDS.879, ERR2221385.contigs.RAST.CDS.1446, ERR2221385.contigs.RAST.CDS.1120